Protein sumoylation in Bagarius yarrelli

Class: Protein modification. Proteins placed by automatic annotation (unreviewed entries).

Other members. Genes: Baya_1518 (A0A556TLC1), Baya_3216 (A0A556TS29), Baya_9941 (A0A556U812), Baya_10729 (A0A556UGA5), Baya_13663 (A0A556V6U1), Baya_16247 (A0A556VUT9)
